Reactions with no subsystem in Campylobacter jejuni CJM1cam
Subsystem of AGORA2 Campylobacter jejuni CJM1cam, a genome-scale metabolic model of Campylobacter jejuni CJM1cam, version 2.01. It holds 16 reactions and 9 genes.

- ADP [cytosol] + 4 H+ [periplasm] + phosphate [cytosol] -> ATP [cytosol] + H2O [cytosol] + 3 H+ [cytosol]. ATP synthase (four protons for one ATP), periplasmatic, no gene assigned.
- 2 H+ [cytosol] + 0.5 O2 [cytosol] + Ubiquinol-8 [cytosol] -> H2O [cytosol] + 2 H+ [periplasm] + Ubiquinone-8 [cytosol]. cytochrome oxidase bd (ubiquinol-8: 2 protons), periplasmatic, no gene assigned.
- Hydrogen [cytosol] + 2 H+ [cytosol] + Ubiquinone-8 [cytosol] -> 2 H+ [periplasm] + Ubiquinol-8 [cytosol]. hydrogenase (ubiquinone-8: 2 protons), periplasmatic, no gene assigned.
- 4.5 H+ [cytosol] + NADH [cytosol] + Ubiquinone-8 [cytosol] -> 3.5 H+ [periplasm] + NAD+ [cytosol] + Ubiquinol-8 [cytosol]. NADH dehydrogenase (ubiquinone-8 & 3.5 protons), periplasmatic, no gene assigned.
- 2 H+ [cytosol] + Nitrate [cytosol] + Ubiquinol-8 [cytosol] -> H2O [cytosol] + 2 H+ [periplasm] + Nitrite [cytosol] + Ubiquinone-8 [cytosol]. Nitrate reductase (Ubiquinol-8), periplasmatic, no gene assigned.
- 6 Ferricytochrome c + 2 H2O + Ammonium <-> 6 Ferrocytochrome C + 8 H+ + Nitrite in the cytosol. Cytochrome c nitrite reductase (EC 1.7.2.2), encoded by Campylobacter_jejuni_CJM1cam__.RAST.CDS.1284.
- 2 Ferrocytochrome C + 2 H+ + 0.5 O2 -> 2 Ferricytochrome c + H2O in the cytosol. cytochrome-c oxidase (2 protons) (EC 1.9.3.1), encoded by Campylobacter_jejuni_CJM1cam__.RAST.CDS.1398 or Campylobacter_jejuni_CJM1cam__.RAST.CDS.1399 or Campylobacter_jejuni_CJM1cam__.RAST.CDS.1400 or Campylobacter_jejuni_CJM1cam__.RAST.CDS.1401.
- 2 H+ [cytosol] + Menaquinol 8 [cytosol] + 0.5 O2 [cytosol] -> H2O [cytosol] + 2 H+ [periplasm] + Menaquinone 8 [cytosol]. cytochrome oxidase bd (menaquinol-8: 2 protons), periplasmatic, no gene assigned.
- Hydrogen [cytosol] + 2 H+ [cytosol] + Menaquinone 8 [cytosol] -> 2 H+ [periplasm] + Menaquinol 8 [cytosol]. Hydrogenase (menaquinone8: 2 protons), periplasmatic, no gene assigned.
- Dimethyl sulfoxide + Menaquinol 8 -> Dimethyl sulfide + H2O + Menaquinone 8 in the cytosol. Dimethyl sulfoxide reductase (Menaquinol 8) (EC 1.8.5.3), encoded by Campylobacter_jejuni_CJM1cam__.RAST.CDS.1487 and Campylobacter_jejuni_CJM1cam__.RAST.CDS.1489 and Campylobacter_jejuni_CJM1cam__.RAST.CDS.1488.
- 0.0030965 10-Formyltetrahydrofolate + 0.0030965 2-Demethylmenaquinone 8 + 0.0030965 5-Methyltetrahydrofolate + 0.0030965 acyl carrier protein + 0.025011 Peptidoglycan polymer (n subunits) + 0.0030965 Adenosylcobalamin + 0.42793 L-alanine + 0.0030965 S-Adenosyl-L-methionine + 0.2467 L-arginine + 0.20083 L-asparagine + 0.20083 L-aspartate + 40.1102 ATP + 0.0030965 calcium(2+) + 0.0030965 Chloride + 0.010648 cardiolipin (tetraoctadecanoyl, n-C18:0) + 0.010648 cardiolipin (14-methyl-hexadecanoyl, anteiso-C17) + 0.010648 cardiolipin (15-methyl-hexadecanoyl, iso-C17) + 0.0030965 CoA + 0.0030965 Co2+ + 0.025011 core oligosaccharide lipid A + 0.084104 CTP + 0.0030965 Cu2+ + 0.076147 L-cysteine + 0.022241 dATP + 0.0098069 dCTP + 0.0098069 dGTP + DNA replication + 0.02504 dTDP-L-rhamnose + 0.022241 dTTP + 0.0030965 FAD + 0.0030965 Fe2+ + 0.0030965 Fe3+ + 0.21909 L-glutamine + 0.21909 L-glutamate + 0.50987 Glycine + 0.0030965 Reduced glutathione + 0.13541 GTP + 35.5403 H2O + 0.079264 L-histidine + 0.2418 L-isoleucine + 0.0030965 potassium + 0.02504 KDO(2)-lipid IV(A) with laurate + 0.37539 L-leucine + 0.28544 L-lysine + 0.1278 L-methionine + 0.0030965 magnesium + 0.0030965 Mn2+ + 0.0030965 Menaquinone 8 + 0.0030965 NAD+ + 0.0030965 NADP+ + 0.010648 phosphatidylethanolamine (dioctadecanoyl, n-C18:0) + 0.010648 Phosphatidylethanolamine (14-methyl-hexadecanoyl, anteiso-C17) + 0.010648 Phosphatidylethanolamine (15-methyl-hexadecanoyl, iso-C17) + 0.010648 Phosphatidylglycerol (dioctadecanoyl, n-C18:0) + 0.010648 Phosphatidylglycerol (14-methyl-hexadecanoyl, anteiso-C17) + 0.010648 Phosphatidylglycerol (15-methyl-hexadecanoyl, iso-C17) + 0.15452 L-phenylalanine + 0.0030965 Protoheme + 0.18435 L-proline + Protein biosynthesis + 0.0030965 Putrescine + 0.0030965 Pyridoxal 5-phosphate + 0.0030965 Ubiquinone-8 + 0.0030965 Riboflavin + RNA transcription + 0.17946 L-serine + 0.0030965 Siroheme + 0.0030965 sulfate + 0.0030965 Spermidine + 0.0030965 5,6,7,8-Tetrahydrofolate + 0.0030965 Thiamine diphosphate + 0.21107 L-threonine + 0.047202 L-tryptophan + 0.12068 L-tyrosine + 0.025011 Undecaprenyl diphosphate + 0.090832 UTP + 0.35223 L-valine + 0.0030965 Zinc -> 0.025011 Peptidoglycan polymer (n-1 subunits) + 40 ADP + 0.0030965 apoprotein + Produced biomass + 0.0030965 Cobinamide + 0.0030965 5,6-Dimethylbenzimidazole + 40 H+ + 39.9969 phosphate + 0.48461 Diphosphate in the cytosol. bio1, no gene assigned.
- 2 H+ [cytosol] + Menaquinol 8 [cytosol] + Nitrate [cytosol] -> H2O [cytosol] + 2 H+ [periplasm] + Menaquinone 8 [cytosol] + Nitrite [cytosol]. Nitrate reductase (Menaquinol-8), periplasmatic, no gene assigned.
- H+ + Menaquinol 8 + Trimethylamine N-oxide -> H2O + Menaquinone 8 + trimethylamine in the cytosol. Trimethylamine N-oxide reductase (menaquinol 8) (EC 1.6.6.9), encoded by Campylobacter_jejuni_CJM1cam__.RAST.CDS.1487 and Campylobacter_jejuni_CJM1cam__.RAST.CDS.1489 and Campylobacter_jejuni_CJM1cam__.RAST.CDS.1488.
- 2-Demethylmenaquinol 8 + Dimethyl sulfoxide -> 2-Demethylmenaquinone 8 + Dimethyl sulfide + H2O in the cytosol. Dimethyl sulfoxide reductase (Demethylmenaquinol 8) (EC 1.8.5.3), encoded by Campylobacter_jejuni_CJM1cam__.RAST.CDS.1489 and Campylobacter_jejuni_CJM1cam__.RAST.CDS.1487 and Campylobacter_jejuni_CJM1cam__.RAST.CDS.1488.
- 2-Demethylmenaquinone 8 + Hydrogen -> 2-Demethylmenaquinol 8 in the cytosol. Hydrogenase (Demethylmenaquinone-8: 2 protons) (EC 1.12.99.6), encoded by Campylobacter_jejuni_CJM1cam__.RAST.CDS.1320 and unknown gene.
- 2-Demethylmenaquinol 8 + H+ + Trimethylamine N-oxide -> 2-Demethylmenaquinone 8 + H2O + trimethylamine in the cytosol. Trimethylamine N-oxide reductase (demethylmenaquinol 8) (EC 1.6.6.9), encoded by Campylobacter_jejuni_CJM1cam__.RAST.CDS.1487 and Campylobacter_jejuni_CJM1cam__.RAST.CDS.1489 and Campylobacter_jejuni_CJM1cam__.RAST.CDS.1488.